One subsystem of EMBL GEMs Nioella nitratireducens SSW136, a genome-scale metabolic model of Nioella nitratireducens SSW136: 5 reactions and 7 genes.
The model file names no subsystems; reactions are grouped by the subsystem or pathway that their identifiers have in BiGG, VMH, KEGG or MetaCyc, so a group may be only a fragment of its pathway.

1. Malate synthase, EC 2.3.3.9
   Acetyl-CoA + Glyoxylate + H2O -> Coenzyme A + H+ + L-Malate  (cytosol)
   Genes: WP_071673408.1

2. Malic enzyme (NADP), EC 1.1.1.40
   L-Malate + Nicotinamide adenine dinucleotide phosphate -> CO2 + Nicotinamide adenine dinucleotide phosphate - reduced + Pyruvate  (cytosol)
   Genes: WP_071674080.1 or WP_071674265.1

3. Inorganic diphosphatase, EC 3.6.1.1
   H2O + Diphosphate -> H+ + 2 Phosphate  (cytosol)
   Genes: WP_071672949.1 or WP_071673682.1 or WP_084667830.1

4. Inorganic triphosphatase, EC 3.6.1.25
   H2O + Inorganic triphosphate -> H+ + Phosphate + Diphosphate  (cytosol)
   Genes: WP_071673682.1 or WP_084667830.1

5. Phosphoenolpyruvate carboxykinase, EC 4.1.1.49
   ATP + Oxaloacetate -> ADP + CO2 + Phosphoenolpyruvate  (cytosol)
   Genes: WP_071674579.1

Subsystem: Anaplerotic Reactions